AMP biosynthesis via salvage pathway in Seonamhaeicola maritimus

Class: Purine metabolism. Proteins placed by automatic annotation (unreviewed entries).

Sub-pathway: AMP from ADP
Step 1 of 1: adenylate kinase (EC 2.7.4.3). Genes: adk (FUA22_18270, A0A5C7GEH9)
  AMP + ATP = 2 ADP [RHEA:12973]
